Pathway: IgSF CAM signaling - Kwoniella dendrophila
KEGG pathway kep04517
Organism: Kwoniella dendrophila (Eukaryotes > Fungi > Basidiomycetes > Tremellomycetes)
Derived from the reference map by orthology, which does not show that the pathway is active here.

[Interactions and regulation (reference wiring, genes placed by orthology)]
L201_001641/L201_005812 activates L201_005123.
L201_002465 inhibits L201_006850.
L201_006850 activates L201_001095/L201_007515.
L201_001641/L201_005812 indirectly activates L201_004189 group (L201_004189, L201_006450, L201_001638, L201_005979, L201_006986, L201_006568, L201_005761).
L201_004189 group activates L201_005123.
L201_005564/L201_001095/L201_007515 indirectly activates L201_002465.
L201_001208 indirectly activates L201_002836 and L201_008054/L201_008122.

[Genes]
L201_001208 (91091880): classical protein kinase C alpha type [K02677; EC 2.7.11.13]
L201_000106 (91090778): glycogen synthase kinase 3 beta [K03083; EC 2.7.11.26]
L201_002606 (91093278): uncharacterized protein [K04353]
L201_008054 (91098722): mitogen-activated protein kinase 1/3 [K04371; EC 2.7.11.24]
L201_008122 (91098790): mitogen-activated protein kinase 1/3 [K04371; EC 2.7.11.24]
L201_001095 (91091767): Ras-related C3 botulinum toxin substrate 1 [K04392]
L201_007515 (91098183): Ras-related C3 botulinum toxin substrate 1 [K04392]
L201_000839 (91091511): cell division control protein 42 [K04393]
L201_002836 (91093507): p38 MAP kinase [K04441; EC 2.7.11.24]
L201_005564 (91096234): Ras homolog gene family, member A [K04513]
L201_005123 (91095793): actin beta/gamma 1 [K05692]
L201_004189 (91094859): actin related protein 2/3 complex, subunit 5 [K05754]
L201_006450 (91097119): actin related protein 2/3 complex, subunit 4 [K05755]
L201_001638 (91092310): actin related protein 2/3 complex, subunit 3 [K05756]
L201_005979 (91096649): actin related protein 2/3 complex, subunit 1A/1B [K05757]
L201_005761 (91096431): actin related protein 2/3 complex, subunit 2 [K05758]
L201_002465 (91093137): paxillin [K05760]
L201_003050 (91093721): 3-phosphoinositide dependent protein kinase-1 [K06276; EC 2.7.11.1]
L201_004925 (91095595): tubulin alpha [K07374]
L201_001204 (91091876): tubulin beta [K07375]
L201_006850 (91097519): ADP-ribosylation factor 6 [K07941]
L201_002833 (91093504): myosin heavy chain 9/10/11/14 [K10352]
L201_005938 (91096608): dynein light chain LC8-type [K10418]
L201_005658 (91096328): myosin regulatory light chain 12 [K12757]
L201_006568 (91097237): actin-related protein 2 [K17260]
L201_006986 (91097655): actin-related protein 3 [K18584]
L201_001641 (91092313): neural Wiskott-Aldrich syndrome protein [K23612]
L201_005812 (91096482): neural Wiskott-Aldrich syndrome protein [K23612]
